Organism: Oryza sativa Japonica Group
Source: MapMan bin assignment (MapMan store resource 541)

Genes assigned to this bin (2):
- LOC4344854 (phosphoribosylamine--glycine ligase)
- LOC4351721 (phosphoribosylamine--glycine ligase)

MapMan bin: Nucleotide metabolism > purines > ribonucleotide (RN) anabolism > glycinamide RN synthetase (GARS)
Identifier: 6.1.1.2
Parent bin: Nucleotide metabolism > purines > ribonucleotide (RN) anabolism
